Purine metabolism - Citrobacter pasteurii
KEGG pathway cpar00230
Organism: Citrobacter pasteurii (Prokaryotes > Bacteria > Enterobacteria > Citrobacter)
Genes are placed on KEGG's reference pathway by orthology. The organism may not use every step.
Class: Metabolism > Nucleotide metabolism

De novo purine biosynthesis, PRPP + glutamine => IMP (module M00048, complete in this genome):
1) 5-Phospho-alpha-D-ribose 1-diphosphate + L-Glutamine => 5-Phosphoribosylamine. 5-Phosphoribosylamine + Diphosphate + L-Glutamate <=> L-Glutamine + 5-Phospho-alpha-D-ribose 1-diphosphate + H2O (R01072, EC 2.4.2.14). Catalysed by amidophosphoribosyltransferase: CUC49_12055.
2) 5-Phosphoribosylamine => 5'-Phosphoribosylglycinamide. ATP + 5-Phosphoribosylamine + Glycine <=> ADP + Orthophosphate + 5'-Phosphoribosylglycinamide (R04144, EC 6.3.4.13). Catalysed by phosphoribosylamine---glycine ligase: CUC49_20675.
3) 5'-Phosphoribosylglycinamide => 5'-Phosphoribosyl-N-formylglycinamide. 10-Formyltetrahydrofolate + 5'-Phosphoribosylglycinamide <=> Tetrahydrofolate + 5'-Phosphoribosyl-N-formylglycinamide (R04325, EC 2.1.2.2). Catalysed by phosphoribosylglycinamide formyltransferase 1: CUC49_12790. Alternatively: Formate + ATP + 5'-Phosphoribosylglycinamide <=> ADP + Orthophosphate + 5'-Phosphoribosyl-N-formylglycinamide (R06974, EC 6.3.1.21). Catalysed by phosphoribosylglycinamide formyltransferase 2: CUC49_09770.
4) 5'-Phosphoribosyl-N-formylglycinamide => 2-(Formamido)-N1-(5'-phosphoribosyl)acetamidine. ATP + 5'-Phosphoribosyl-N-formylglycinamide + L-Glutamine + H2O <=> ADP + Orthophosphate + 2-(Formamido)-N1-(5'-phosphoribosyl)acetamidine + L-Glutamate (R04463, EC 6.3.5.3). Catalysed by phosphoribosylformylglycinamidine synthase: CUC49_13195.
5) 2-(Formamido)-N1-(5'-phosphoribosyl)acetamidine => Aminoimidazole ribotide. ATP + 2-(Formamido)-N1-(5'-phosphoribosyl)acetamidine <=> ADP + Orthophosphate + Aminoimidazole ribotide (R04208, EC 6.3.3.1). Catalysed by phosphoribosylformylglycinamidine cyclo-ligase: CUC49_12785.
6) Aminoimidazole ribotide => 5-Carboxyamino-1-(5-phospho-D-ribosyl)imidazole. ATP + Aminoimidazole ribotide + HCO3- <=> ADP + Orthophosphate + 5-Carboxyamino-1-(5-phospho-D-ribosyl)imidazole (R07404, EC 6.3.4.18). Catalysed by 5-(carboxyamino)imidazole ribonucleotide synthase: CUC49_02360.
7) 5-Carboxyamino-1-(5-phospho-D-ribosyl)imidazole <=> 1-(5-Phospho-D-ribosyl)-5-amino-4-imidazolecarboxylate (R07405, EC 5.4.99.18). Catalysed by 5-(carboxyamino)imidazole ribonucleotide mutase: purE (CUC49_02365).
8) 1-(5-Phospho-D-ribosyl)-5-amino-4-imidazolecarboxylate <=> 1-(5'-Phosphoribosyl)-5-amino-4-(N-succinocarboxamide)-imidazole. ATP + 1-(5-Phospho-D-ribosyl)-5-amino-4-imidazolecarboxylate + L-Aspartate <=> ADP + Orthophosphate + 1-(5'-Phosphoribosyl)-5-amino-4-(N-succinocarboxamide)-imidazole (R04591, EC 6.3.2.6). Catalysed by phosphoribosylaminoimidazole-succinocarboxamide synthase: CUC49_12705.
9) 1-(5'-Phosphoribosyl)-5-amino-4-(N-succinocarboxamide)-imidazole <=> 1-(5'-Phosphoribosyl)-5-amino-4-imidazolecarboxamide. 1-(5'-Phosphoribosyl)-5-amino-4-(N-succinocarboxamide)-imidazole <=> Fumarate + 1-(5'-Phosphoribosyl)-5-amino-4-imidazolecarboxamide (R04559, EC 4.3.2.2). Catalysed by adenylosuccinate lyase: CUC49_05920.
10) 1-(5'-Phosphoribosyl)-5-amino-4-imidazolecarboxamide => 1-(5'-Phosphoribosyl)-5-formamido-4-imidazolecarboxamide. 10-Formyltetrahydrofolate + 1-(5'-Phosphoribosyl)-5-amino-4-imidazolecarboxamide <=> Tetrahydrofolate + 1-(5'-Phosphoribosyl)-5-formamido-4-imidazolecarboxamide (R04560, EC 2.1.2.3). Catalysed by phosphoribosylaminoimidazolecarboxamide formyltransferase / IMP cyclohydrolase: purH (CUC49_20680).
11) 1-(5'-Phosphoribosyl)-5-formamido-4-imidazolecarboxamide <=> IMP. IMP + H2O <=> 1-(5'-Phosphoribosyl)-5-formamido-4-imidazolecarboxamide (R01127, EC 3.5.4.10). Catalysed by phosphoribosylaminoimidazolecarboxamide formyltransferase / IMP cyclohydrolase: purH.

Guanine ribonucleotide biosynthesis, IMP => GDP,GTP (module M00050, complete in this genome):
1) IMP => Xanthosine 5'-phosphate. IMP + NAD+ + H2O <=> Xanthosine 5'-phosphate + NADH + H+ (R01130, EC 1.1.1.205). Catalysed by IMP dehydrogenase: CUC49_12905.
2) Xanthosine 5'-phosphate => GMP. ATP + Xanthosine 5'-phosphate + Ammonia <=> AMP + Diphosphate + GMP (R01230, EC 6.3.5.2). Catalysed by GMP synthase (glutamine-hydrolysing): CUC49_12480, CUC49_12900. Alternatively: ATP + Xanthosine 5'-phosphate + L-Glutamine + H2O <=> AMP + Diphosphate + GMP + L-Glutamate (R01231, EC 6.3.5.2). Catalysed by GMP synthase (glutamine-hydrolysing): CUC49_12480, CUC49_12900.
3) GMP <=> GDP. ATP + GMP <=> ADP + GDP (R00332, EC 2.7.4.8). Catalysed by guanylate kinase: CUC49_18790.
4) GDP <=> GTP. ATP + GDP <=> ADP + GTP (R00330, EC 2.7.4.6). Catalysed by nucleoside-diphosphate kinase: CUC49_12975.

Adenine ribonucleotide biosynthesis, IMP => ADP,ATP (module M00049, complete in this genome):
1) IMP => N6-(1,2-Dicarboxyethyl)-AMP. GTP + IMP + L-Aspartate <=> GDP + Orthophosphate + N6-(1,2-Dicarboxyethyl)-AMP (R01135, EC 6.3.4.4). Catalysed by adenylosuccinate synthase: purA (CUC49_21740).
2) N6-(1,2-Dicarboxyethyl)-AMP => AMP. N6-(1,2-Dicarboxyethyl)-AMP <=> Fumarate + AMP (R01083, EC 4.3.2.2). Catalysed by adenylosuccinate lyase: CUC49_05920.
3) AMP <=> ADP. ATP + AMP <=> 2 ADP (R00127, EC 2.7.4.3). Catalysed by adenylate kinase: CUC49_02190.
4) ADP <=> ATP. ATP + NDP <=> ADP + Nucleoside triphosphate (R00331, EC 2.7.4.6). Catalysed by nucleoside-diphosphate kinase: CUC49_12975.

Deoxyribonucleotide biosynthesis, ADP/GDP/CDP/UDP => dATP/dGTP/dCTP/dUTP (module M00053, complete in this genome):
1) ADP => dADP. dADP + Thioredoxin disulfide + H2O <=> Thioredoxin + ADP (R02017, EC 1.17.4.1). Catalysed by ribonucleoside-diphosphate reductase alpha chain: CUC49_11715, CUC49_13810; ribonucleoside-diphosphate reductase beta chain: CUC49_11720, nrdF (CUC49_13815).
2) dADP <=> dATP. ATP + dADP <=> ADP + dATP (R01137, EC 2.7.4.6). Catalysed by nucleoside-diphosphate kinase: CUC49_12975.
3) New starting compound: GDP => dGDP. dGDP + Thioredoxin disulfide + H2O <=> GDP + Thioredoxin (R02019, EC 1.17.4.1). Catalysed by ribonucleoside-diphosphate reductase alpha chain: CUC49_11715, CUC49_13810; ribonucleoside-diphosphate reductase beta chain: CUC49_11720, nrdF.
4) dGDP <=> dGTP. ATP + dGDP <=> ADP + dGTP (R01857, EC 2.7.4.6). Catalysed by nucleoside-diphosphate kinase: CUC49_12975.
5) New starting compound: CDP => dCDP. dCDP + Thioredoxin disulfide + H2O <=> Thioredoxin + CDP (R02024, EC 1.17.4.1). Catalysed by ribonucleoside-diphosphate reductase alpha chain: CUC49_11715, CUC49_13810; ribonucleoside-diphosphate reductase beta chain: CUC49_11720, nrdF.
6) dCDP => dCTP. ATP + dCDP <=> ADP + dCTP (R02326, EC 2.7.4.6). Catalysed by nucleoside-diphosphate kinase: CUC49_12975.
7) New starting compound: UDP => dUDP. dUDP + Thioredoxin disulfide + H2O <=> Thioredoxin + UDP (R02018, EC 1.17.4.1). Catalysed by ribonucleoside-diphosphate reductase alpha chain: CUC49_11715, CUC49_13810; ribonucleoside-diphosphate reductase beta chain: CUC49_11720, nrdF.
8) dUDP => dUTP. ATP + dUDP <=> ADP + dUTP (R02331, EC 2.7.4.6). Catalysed by nucleoside-diphosphate kinase: CUC49_12975.

Adenine ribonucleotide degradation, AMP => Urate (module M00958, partly present):
1) AMP => IMP. Reaction R00181. No gene is listed for this step.
2) IMP => Inosine. IMP + H2O <=> Inosine + Orthophosphate (R01126, EC 3.1.3.5, 3.1.3.-). Catalysed by 5'-nucleotidase: CUC49_03115; 5'/3'-nucleotidase: CUC49_14190; 5'-nucleotidase / UDP-sugar diphosphatase: ushA (CUC49_02220); GMP/IMP 5'-nucleotidase: CUC49_17535.
3) From the substrate of step 1: AMP => Adenosine. AMP + H2O <=> Adenosine + Orthophosphate (R00183, EC 3.1.3.5). Catalysed by 5'-nucleotidase: CUC49_03115; 5'/3'-nucleotidase: CUC49_14190; 5'-nucleotidase / UDP-sugar diphosphatase: ushA.
4) Adenosine => Inosine. Adenosine + H2O <=> Inosine + Ammonia (R01560, EC 3.5.4.4). Catalysed by adenosine deaminase: CUC49_07360; purine-nucleoside/S-methyl-5'-thioadenosine phosphorylase / adenosine deaminase: CUC49_13395.
5) Inosine <=> Hypoxanthine. Inosine + Orthophosphate <=> Hypoxanthine + alpha-D-Ribose 1-phosphate (R01863, EC 2.4.2.1). Catalysed by purine-nucleoside phosphorylase: CUC49_12405, CUC49_16845; purine-nucleoside phosphorylase: deoD (CUC49_22840); purine-nucleoside/S-methyl-5'-thioadenosine phosphorylase / adenosine deaminase: CUC49_13395; purine/pyrimidine-nucleoside phosphorylase: CUC49_01660.
6) Hypoxanthine => Xanthine. Reaction R01768 or R01769. No gene is listed for this step.
7) Xanthine => Urate. Reaction R02103 or R02107. No gene is listed for this step.

Guanine ribonucleotide degradation, GMP => Urate (module M00959, partly present):
1) GMP => Guanosine. GMP + H2O <=> Guanosine + Orthophosphate (R01227, EC 3.1.3.5, 3.1.3.-). Catalysed by 5'-nucleotidase: CUC49_03115; 5'/3'-nucleotidase: CUC49_14190; 5'-nucleotidase / UDP-sugar diphosphatase: ushA; GMP/IMP 5'-nucleotidase: CUC49_17535.
2) Guanosine <=> Guanine. Guanosine + Orthophosphate <=> Guanine + alpha-D-Ribose 1-phosphate (R02147, EC 2.4.2.1). Catalysed by purine-nucleoside phosphorylase: CUC49_12405, CUC49_16845; purine-nucleoside phosphorylase: deoD; purine-nucleoside/S-methyl-5'-thioadenosine phosphorylase / adenosine deaminase: CUC49_13395; purine/pyrimidine-nucleoside phosphorylase: CUC49_01660.
3) Guanine => Xanthine. Reaction R01676. No gene is listed for this step.
4) Xanthine => Urate. Reaction R02103 or R02107. No gene is listed for this step.

Further reactions:
* D-Ribose 5-phosphate => 5-Phospho-alpha-D-ribose 1-diphosphate. ATP + D-Ribose 5-phosphate <=> AMP + 5-Phospho-alpha-D-ribose 1-diphosphate (R01049, EC 2.7.6.1). Catalysed by ribose-phosphate pyrophosphokinase: CUC49_09200.
* 1-(5'-Phosphoribosyl)-5-amino-4-imidazolecarboxamide <=> 5-Amino-4-imidazolecarboxyamide. 1-(5'-Phosphoribosyl)-5-amino-4-imidazolecarboxamide + Diphosphate <=> 5-Amino-4-imidazolecarboxyamide + 5-Phospho-alpha-D-ribose 1-diphosphate (R04378, EC 2.4.2.7). Catalysed by adenine phosphoribosyltransferase: CUC49_02160.
* AMP => Adenine. AMP + H2O <=> Adenine + D-Ribose 5-phosphate (R00182, EC 3.2.2.4). Catalysed by AMP nucleosidase: CUC49_10655; pyrimidine/purine-5'-nucleotide nucleosidase: CUC49_14400.
* Hypoxanthine => IMP. IMP + Diphosphate <=> Hypoxanthine + 5-Phospho-alpha-D-ribose 1-diphosphate (R01132, EC 2.4.2.8). Catalysed by hypoxanthine phosphoribosyltransferase: CUC49_00630.
* Adenine <=> Deoxyadenosine. Deoxyadenosine + Orthophosphate <=> Adenine + 2-Deoxy-D-ribose 1-phosphate (R02557, EC 2.4.2.1). Catalysed by purine-nucleoside phosphorylase: CUC49_12405, CUC49_16845; purine-nucleoside phosphorylase: deoD.
* dAMP <=> dADP. ATP + dAMP <=> ADP + dADP (R01547, EC 2.7.4.3). Catalysed by adenylate kinase: CUC49_02190.
* dAMP <=> Deoxyadenosine. dAMP + H2O <=> Deoxyadenosine + Orthophosphate (R02088, EC 3.1.3.5, 3.1.3.89). Catalysed by 5'-nucleotidase: CUC49_03115; 5'/3'-nucleotidase: CUC49_14190; 5'-deoxynucleotidase: CUC49_11950; 5'-nucleotidase / UDP-sugar diphosphatase: ushA.
* Deoxyadenosine => Deoxyinosine. Deoxyadenosine + H2O <=> Deoxyinosine + Ammonia (R02556, EC 3.5.4.4). Catalysed by adenosine deaminase: CUC49_07360.
* Deoxyinosine <=> Hypoxanthine. Deoxyinosine + Orthophosphate <=> Hypoxanthine + 2-Deoxy-D-ribose 1-phosphate (R02748, EC 2.4.2.1). Catalysed by purine-nucleoside phosphorylase: CUC49_12405, CUC49_16845; purine-nucleoside phosphorylase: deoD.
* AMP <=> Adenine. AMP + Diphosphate <=> Adenine + 5-Phospho-alpha-D-ribose 1-diphosphate (R00190, EC 2.4.2.7). Catalysed by adenine phosphoribosyltransferase: CUC49_02160.
* Inosine <=> IMP. ATP + Inosine <=> ADP + IMP (R01131, EC 2.7.1.73). Catalysed by inosine kinase: CUC49_02205.
* Adenosine <=> Adenine. Adenosine + Orthophosphate <=> Adenine + alpha-D-Ribose 1-phosphate (R01561, EC 2.4.2.1). Catalysed by purine-nucleoside phosphorylase: CUC49_12405, CUC49_16845; purine-nucleoside phosphorylase: deoD; purine-nucleoside/S-methyl-5'-thioadenosine phosphorylase / adenosine deaminase: CUC49_13395; purine/pyrimidine-nucleoside phosphorylase: CUC49_01660.
* Xanthine => Xanthosine 5'-phosphate. Xanthosine 5'-phosphate + Diphosphate <=> Xanthine + 5-Phospho-alpha-D-ribose 1-diphosphate (R02142, EC 2.4.2.22, 2.4.2.8). Catalysed by hypoxanthine phosphoribosyltransferase: CUC49_00630; xanthine phosphoribosyltransferase: CUC49_01145.
* Xanthosine 5'-phosphate => Xanthosine. Xanthosine 5'-phosphate + H2O <=> Xanthosine + Orthophosphate (R02719, EC 3.1.3.5). Catalysed by 5'-nucleotidase: CUC49_03115; 5'/3'-nucleotidase: CUC49_14190; 5'-nucleotidase / UDP-sugar diphosphatase: ushA.
* Xanthosine <=> Xanthine. Xanthosine + Orthophosphate <=> Xanthine + alpha-D-Ribose 1-phosphate (R02297, EC 2.4.2.1). Catalysed by purine-nucleoside phosphorylase: CUC49_12405, CUC49_16845; purine-nucleoside phosphorylase: deoD; purine/pyrimidine-nucleoside phosphorylase: CUC49_01660.
* Urea => HCO3- + Ammonia. Urea + 2 H2O <=> HCO3- + 2 Ammonia (R13420, EC 3.5.1.5). Catalysed by urease subunit alpha: ureC (CUC49_15850); urease subunit beta: CUC49_15845; urease subunit gamma: CUC49_15840.
* Carbamoyl phosphate => HCO3- + Ammonia. ATP + Ammonia + HCO3- <=> ADP + Carbamoyl phosphate + H2O (R00150, EC 2.7.2.2). Catalysed by carbamate kinase: CUC49_14730, arcC (CUC49_22170).
* P1,P4-Bis(5'-adenosyl)tetraphosphate => ADP. P1,P4-Bis(5'-adenosyl)tetraphosphate + H2O <=> 2 ADP (R00125, EC 3.6.1.41). Catalysed by bis(5'-nucleosyl)-tetraphosphatase (symmetrical): apaH (CUC49_00250).
* ATP => AMP. ATP + H2O <=> AMP + Diphosphate (R00087, EC 3.6.1.9). Catalysed by nucleoside triphosphate diphosphatase: CUC49_14335.
* ATP => 3',5'-Cyclic AMP. ATP <=> 3',5'-Cyclic AMP + Diphosphate (R00089, EC 4.6.1.1). Catalysed by adenylate cyclase, class 1: CUC49_19630.
* 3',5'-Cyclic AMP => AMP. 3',5'-Cyclic AMP + H2O <=> AMP (R00191, EC 3.1.4.53). Catalysed by 3',5'-cyclic-AMP phosphodiesterase: CUC49_15680.
* ATP => dATP. ATP + Formate <=> dATP + CO2 + H2O (R11634, EC 1.1.98.6). Catalysed by ribonucleoside-triphosphate reductase (formate): CUC49_22090.
* GMP => IMP. IMP + Ammonia + NADP+ <=> GMP + NADPH + H+ (R01134, EC 1.7.1.7). Catalysed by GMP reductase: CUC49_00520.
* GMP <=> Guanosine. ATP + Guanosine <=> ADP + GMP (R01228, EC 2.7.1.73). Catalysed by inosine kinase: CUC49_02205.
* Guanine => GMP. GMP + Diphosphate <=> Guanine + 5-Phospho-alpha-D-ribose 1-diphosphate (R01229, EC 2.4.2.22, 2.4.2.8). Catalysed by hypoxanthine phosphoribosyltransferase: CUC49_00630; xanthine phosphoribosyltransferase: CUC49_01145.
* dGTP => dGMP. dGTP + H2O <=> dGMP + Diphosphate (R01855, EC 3.6.1.-). Catalysed by XTP/dITP diphosphohydrolase: CUC49_15185.
* dGMP <=> Deoxyguanosine. dGMP + H2O <=> Deoxyguanosine + Orthophosphate (R01968, EC 3.1.3.5, 3.1.3.89). Catalysed by 5'-nucleotidase: CUC49_03115; 5'/3'-nucleotidase: CUC49_14190; 5'-deoxynucleotidase: CUC49_11950; 5'-nucleotidase / UDP-sugar diphosphatase: ushA.
* dGMP <=> dGDP. ATP + dGMP <=> ADP + dGDP (R02090, EC 2.7.4.8). Catalysed by guanylate kinase: CUC49_18790.
* N6-Succino-2-amino-2'-deoxyadenylate => dZMP. N6-Succino-2-amino-2'-deoxyadenylate <=> dZMP + Fumarate (R12851, EC 4.3.2.2). Catalysed by adenylosuccinate lyase: CUC49_05920.
* dZMP => dZDP. dZMP + ATP <=> dZDP + ADP (R12852, EC 2.7.4.8). Catalysed by guanylate kinase: CUC49_18790.
* dZDP => dZTP. dZDP + ATP <=> dZTP + ADP (R12853, EC 2.7.4.6). Catalysed by nucleoside-diphosphate kinase: CUC49_12975.
* Deoxyguanosine <=> Guanine. Deoxyguanosine + Orthophosphate <=> Guanine + 2-Deoxy-D-ribose 1-phosphate (R01969, EC 2.4.2.1). Catalysed by purine-nucleoside phosphorylase: CUC49_12405, CUC49_16845; purine-nucleoside phosphorylase: deoD.
* dGTP => Deoxyguanosine. dGTP + H2O <=> Deoxyguanosine + Triphosphate (R01856, EC 3.1.5.1). Catalysed by dGTPase: CUC49_00785.
* GTP => GMP. GTP + H2O <=> GMP + Diphosphate (R00426, EC 3.6.1.9). Catalysed by nucleoside triphosphate diphosphatase: CUC49_14335.
* GTP => Guanosine 3'-diphosphate 5'-triphosphate. ATP + GTP <=> AMP + Guanosine 3'-diphosphate 5'-triphosphate (R00429, EC 2.7.6.5). Catalysed by GTP pyrophosphokinase: CUC49_14340; GTP diphosphokinase / guanosine-3',5'-bis(diphosphate) 3'-diphosphatase: CUC49_18800.
* Guanosine 3'-diphosphate 5'-triphosphate <=> Guanosine 3',5'-bis(diphosphate). Guanosine 3'-diphosphate 5'-triphosphate + H2O <=> Guanosine 3',5'-bis(diphosphate) + Orthophosphate (R03409, EC 3.6.1.11, 3.6.1.40). Catalysed by exopolyphosphatase / guanosine-5'-triphosphate,3'-diphosphate pyrophosphatase: CUC49_12800, CUC49_19500.
* Guanosine 3',5'-bis(diphosphate) <=> GDP. Guanosine 3',5'-bis(diphosphate) + H2O <=> GDP + Diphosphate (R00336, EC 3.1.7.2). Catalysed by GTP diphosphokinase / guanosine-3',5'-bis(diphosphate) 3'-diphosphatase: CUC49_18800.
* GTP => 3',5'-Cyclic GMP. GTP <=> 3',5'-Cyclic GMP + Diphosphate (R00434, EC 4.6.1.1). Catalysed by adenylate cyclase, class 1: CUC49_19630.
* GTP => dGTP. GTP + Formate <=> dGTP + CO2 + H2O (R11633, EC 1.1.98.6). Catalysed by ribonucleoside-triphosphate reductase (formate): CUC49_22090.
* ITP => IDP. ITP + H2O <=> IDP + Orthophosphate (R00719, EC 3.6.1.73). Catalysed by inosine/xanthosine triphosphatase: yjjX (CUC49_22890).
* IDP <=> ITP. ATP + IDP <=> ADP + ITP (R00722, EC 2.7.4.6). Catalysed by nucleoside-diphosphate kinase: CUC49_12975.
* ITP => IMP. ITP + H2O <=> IMP + Diphosphate (R00720, EC 3.6.1.66). Catalysed by XTP/dITP diphosphohydrolase: CUC49_15185; nucleoside triphosphate diphosphatase: CUC49_14335.
* ADP-ribose => D-Ribose 5-phosphate. ADP-ribose + H2O <=> AMP + D-Ribose 5-phosphate (R01054, EC 3.6.1.13, 3.6.1.-). Catalysed by ADP-ribose diphosphatase: CUC49_15690; ADP compounds hydrolase: CUC49_17525.
* alpha-D-Ribose 1-phosphate <=> D-Ribose 5-phosphate (R01057, EC 5.4.2.2, 5.4.2.7). Catalysed by phosphoglucomutase: CUC49_03200; phosphopentomutase: deoB (CUC49_22835).
* XTP => Xanthosine 5'-phosphate. XTP + H2O <=> Xanthosine 5'-phosphate + Diphosphate (R02720, EC 3.6.1.66). Catalysed by XTP/dITP diphosphohydrolase: CUC49_15185.
* dIDP <=> dITP. ATP + dIDP <=> ADP + dITP (R03530, EC 2.7.4.6). Catalysed by nucleoside-diphosphate kinase: CUC49_12975.
* dITP => 2'-Deoxyinosine 5'-phosphate. dITP + H2O <=> 2'-Deoxyinosine 5'-phosphate + Diphosphate (R03531, EC 3.6.1.66). Catalysed by XTP/dITP diphosphohydrolase: CUC49_15185.
* 2',3'-Cyclic AMP => 3'-AMP. 2',3'-Cyclic AMP + H2O <=> 3'-AMP (R03537, EC 3.1.4.16). Catalysed by 2',3'-cyclic-nucleotide 2'-phosphodiesterase / 3'-nucleotidase: cpdB (CUC49_21915).
* 3'-AMP => Adenosine. 3'-AMP + H2O <=> Adenosine + Orthophosphate (R01562, EC 3.1.3.6). Catalysed by 2',3'-cyclic-nucleotide 2'-phosphodiesterase / 3'-nucleotidase: cpdB; 5'/3'-nucleotidase: CUC49_14190.
* 2',3'-Cyclic GMP => Guanosine 3'-phosphate. 2',3'-Cyclic GMP + H2O <=> Guanosine 3'-phosphate (R05135, EC 3.1.4.16). Catalysed by 2',3'-cyclic-nucleotide 2'-phosphodiesterase / 3'-nucleotidase: cpdB.
* Guanosine 3'-phosphate => Guanosine. Guanosine 3'-phosphate + H2O <=> Guanosine + Orthophosphate (R02148, EC 3.1.3.6). Catalysed by 2',3'-cyclic-nucleotide 2'-phosphodiesterase / 3'-nucleotidase: cpdB; 5'/3'-nucleotidase: CUC49_14190.
* Sulfate => Adenylyl sulfate. ATP + Sulfate <=> Diphosphate + Adenylyl sulfate (R00529, EC 2.7.7.4). Catalysed by sulfate adenylyltransferase subunit 1: CUC49_14225; sulfate adenylyltransferase subunit 2: CUC49_14230.
* Adenylyl sulfate => 3'-Phosphoadenylyl sulfate. ATP + Adenylyl sulfate <=> ADP + 3'-Phosphoadenylyl sulfate (R00509, EC 2.7.1.25). Catalysed by adenylylsulfate kinase: cysC (CUC49_14220).

Modules complete in this genome:
* De novo purine biosynthesis, PRPP + glutamine => IMP (M00048)
* Adenine ribonucleotide biosynthesis, IMP => ADP,ATP (M00049)
* Guanine ribonucleotide biosynthesis, IMP => GDP,GTP (M00050)
* Deoxyribonucleotide biosynthesis, ADP/GDP/CDP/UDP => dATP/dGTP/dCTP/dUTP (M00053)
* PRPP biosynthesis, ribose-5P => PRPP (M00005)
